EMBL GEMs Chitinilyticum aquatile DSM 21506: Tyrosine, Tryptophan, and Phenylalanine Metabolism
Organism: Chitinilyticum aquatile DSM 21506
19 reactions and 25 genes.
The model file names no subsystems; reactions are grouped by the subsystem or pathway that their identifiers have in BiGG, VMH, KEGG or MetaCyc, so a group may be only a fragment of its pathway.

- D-Erythrose 4-phosphate + H2O + Phosphoenolpyruvate → 2-Dehydro-3-deoxy-D-arabino-heptonate 7-phosphate + Phosphate in the cytosol. 3-deoxy-D-arabino-heptulosonate 7-phosphate synthetase (EC 2.5.1.54), encoded by WP_028451267.1 or WP_028451709.1.
- 2-Dehydro-3-deoxy-D-arabino-heptonate 7-phosphate → 3-Dehydroquinate + Phosphate in the cytosol. 3-dehydroquinate synthase (EC 4.2.3.4), encoded by WP_028452518.1.
- 3-Dehydroquinate → 3-Dehydroshikimate + H2O in the cytosol. 3-dehydroquinate dehydratase, irreversible (EC 4.2.1.10), encoded by WP_028453177.1.
- 3-Dehydroshikimate + H+ + NADPH ⇌ NADP+ + Shikimate in the cytosol. Shikimate dehydrogenase (EC 1.1.1.282), encoded by WP_028453441.1.
- ATP + Shikimate → ADP + H+ + Shikimate 5-phosphate in the cytosol. Shikimate kinase (EC 2.7.1.71), encoded by WP_028452517.1.
- Phosphoenolpyruvate + Shikimate 5-phosphate ⇌ 5-O-(1-Carboxyvinyl)-3-phosphoshikimate + Phosphate in the cytosol. 3-phosphoshikimate 1-carboxyvinyltransferase (EC 2.5.1.19), encoded by WP_028452145.1.
- 5-O-(1-Carboxyvinyl)-3-phosphoshikimate → Chorismate + Phosphate in the cytosol. Chorismate synthase (EC 4.2.3.5), encoded by WP_028450994.1.
- Chorismate + L-Glutamine → Anthranilate + L-Glutamate + H+ + Pyruvate in the cytosol. Anthranilate synthase (EC 4.1.3.27), encoded by (WP_028450979.1 and WP_034639168.1) or (WP_028450979.1 and WP_051279111.1).
- Anthranilate + 5-Phospho-alpha-D-ribose 1-diphosphate → Diphosphate + N-(5-Phospho-D-ribosyl)anthranilate in the cytosol. Anthranilate phosphoribosyltransferase (EC 2.4.2.18), encoded by WP_028450978.1.
- N-(5-Phospho-D-ribosyl)anthranilate → 1-(2-Carboxyphenylamino)-1-deoxy-D-ribulose 5-phosphate in the cytosol. Phosphoribosylanthranilate isomerase (irreversible) (EC 5.3.1.24), encoded by WP_028451103.1.
- 1-(2-Carboxyphenylamino)-1-deoxy-D-ribulose 5-phosphate + H+ → C'-(3-Indolyl)-glycerol 3-phosphate + CO2 + H2O in the cytosol. Indole-3-glycerol-phosphate synthase (EC 4.1.1.48), encoded by WP_028453718.1.
- C'-(3-Indolyl)-glycerol 3-phosphate + L-Serine → Glyceraldehyde 3-phosphate + H2O + L-Tryptophan in the cytosol. Tryptophan synthase (indoleglycerol phosphate) (EC 4.2.1.20), encoded by (WP_028451104.1 and WP_028451105.1) or (WP_028451105.1 and WP_028452868.1).
- C'-(3-Indolyl)-glycerol 3-phosphate → Glyceraldehyde 3-phosphate + Indole in the cytosol. Tryptophan synthase (indoleglycerol phosphate) (EC 4.2.1.20), encoded by WP_028451105.1.
- Indole + L-Serine → H2O + L-Tryptophan in the cytosol. Tryptophan synthase (indole) (EC 4.2.1.20), encoded by WP_028451104.1.
- 2-Oxoglutarate + L-Phenylalanine ⇌ L-Glutamate + Phenylpyruvate in the cytosol. Phenylalanine transaminase (EC 2.6.1.9), encoded by WP_028452142.1 or WP_028452430.1 or WP_028453420.1 or WP_028453785.1 or WP_034640005.1 or WP_081413072.1.
- 2-Oxoglutarate + L-Tyrosine ⇌ 3-(4-Hydroxyphenyl)pyruvate + L-Glutamate in the cytosol. Tyrosine transaminase (EC 2.6.1.1, 2.6.1.5, 2.6.1.57), encoded by WP_028452430.1 or WP_028453420.1 or WP_028453785.1 or WP_034640005.1.
- Chorismate → Prephenate in the cytosol. Chorismate mutase (EC 5.4.99.5), encoded by WP_028451267.1 or WP_028452428.1.
- NAD+ + Prephenate → 3-(4-Hydroxyphenyl)pyruvate + CO2 + NADH in the cytosol. Prephenate dehydrogenase (EC 1.3.1.12), encoded by WP_028451266.1.
- H+ + Prephenate → CO2 + H2O + Phenylpyruvate in the cytosol. Prephenate dehydratase (EC 4.2.1.91), encoded by WP_028452428.1.